Organism: Candidatus Desulfofervidus auxilii. Proteins placed by automatic annotation (unreviewed entries).

Sub-pathway: 5-aminolevulinate from L-glutamyl-tRNA(Glu)
Step 1 of 2: glutamyl-tRNA reductase (EC 1.2.1.70). Genes: hemA (HS1_000017, A0A7U4TFX9)
  (S)-4-amino-5-oxopentanoate + tRNA(Glu) + NADP(+) = L-glutamyl-tRNA(Glu) + NADPH + H(+) [RHEA:12344]
Step 2 of 2: glutamate-1-semialdehyde 2,1-aminomutase (EC 5.4.3.8). Genes: hemL (HS1_000037, A0A7U4QI89)
  (S)-4-amino-5-oxopentanoate = 5-aminolevulinate [RHEA:14265]

Sub-pathway: coproporphyrinogen-III from 5-aminolevulinate
Step 1 of 4: porphobilinogen synthase (EC 4.2.1.24). Genes: HS1_000305 (A0A7U4THD0)
  2 5-aminolevulinate = porphobilinogen + 2 H2O + H(+) [RHEA:24064]
Step 2 of 4: hydroxymethylbilane synthase (EC 2.5.1.61). Genes: hemC (HS1_001966, A0A7U4QLW5)
  4 porphobilinogen + H2O = hydroxymethylbilane + 4 NH4(+) [RHEA:13185]

Pathway: protoporphyrin-IX biosynthesis (porphyrin-containing compound metabolism) in Candidatus Desulfofervidus auxilii.
